Galactose metabolism in Sulfuricella denitrificans skB26

Class: Carbohydrate metabolism. Proteins placed by automatic annotation (unreviewed entries).

Member: UDP-glucose 4-epimerase (EC 5.1.3.2). Genes: SCD_n01333 (S6AA33)
  UDP-alpha-D-glucose = UDP-alpha-D-galactose [RHEA:22168]
